Selenocompound metabolism - Kribbella sp. CA-293567
KEGG pathway kri00450
Organism: Kribbella sp. CA-293567 (Prokaryotes > Bacteria > Actinomycetota > Kribbella)
Derived from the reference map by orthology, which does not show that the pathway is active here.
Only part of this genome's gene assignments is listed here.
Class: Metabolism > Metabolism of other amino acids

## Reactions
  Selenate => Adenylyl selenate. ATP + Selenate <=> Diphosphate + Adenylyl selenate (R04929, EC 2.7.7.4). Catalysed by sulfate adenylyltransferase subunit 1: OX958_12540; sulfate adenylyltransferase subunit 2: cysD (OX958_12545), cysD (OX958_17735).
  L-Selenocystathionine => Selenohomocysteine. L-Selenocystathionine + H2O <=> Selenohomocysteine + Ammonia + Pyruvate (R04941, EC 4.4.1.13). Catalysed by cysteine-S-conjugate beta-lyase: OX958_15725.
  Selenohomocysteine => L-Selenomethionine. Selenohomocysteine + 5-Methyltetrahydropteroyltri-L-glutamate <=> L-Selenomethionine + Tetrahydropteroyltri-L-glutamate (R09365, EC 2.1.1.13). Catalysed by 5-methyltetrahydrofolate--homocysteine methyltransferase: metH (OX958_07725).
  L-Selenomethionine => Methaneselenol. L-Selenomethionine + H2O <=> Methaneselenol + Ammonia + 2-Oxobutanoate (R04770, EC 4.4.1.11). Catalysed by methionine-gamma-lyase: OX958_02315.
